L-arginine degradation via ADI pathway in Candidatus Borrelia tachyglossi

Class: Amino-acid degradation. Proteins placed by automatic annotation (unreviewed entries).

Sub-pathway: carbamoyl phosphate from L-arginine
Step 1 of 2: arginine deiminase (EC 3.5.3.6). Genes: arcA (CR532_04430, A0A2S1LY47)
  L-arginine + H2O = L-citrulline + NH4(+) [RHEA:19597]
